L-lysine biosynthesis via DAP pathway in Rhodococcus maanshanensis

Class: Amino-acid biosynthesis. Proteins placed by automatic annotation (unreviewed entries).

Sub-pathway: (S)-tetrahydrodipicolinate from L-aspartate
Step 1 of 4: aspartate kinase (EC 2.7.2.4). Genes: SAMN05444583_102240 (A0A1H7HVH2)
  L-aspartate + ATP = 4-phospho-L-aspartate + ADP [RHEA:23776]
Step 2 of 4: aspartate-semialdehyde dehydrogenase (EC 1.2.1.11). Genes: asd (SAMN05444583_102239, A0A1H7HVD3)
  L-aspartate 4-semialdehyde + phosphate + NADP(+) = 4-phospho-L-aspartate + NADPH + H(+) [RHEA:24284]
Step 3 of 4: 4-hydroxy-tetrahydrodipicolinate synthase (EC 4.3.3.7). Genes: dapA (SAMN05444583_101406, A0A1H7G7A7), dapA (SAMN05444583_10379, A0A1H7J402)
  L-aspartate 4-semialdehyde + pyruvate = (2S,4S)-4-hydroxy-2,3,4,5-tetrahydrodipicolinate + H2O + H(+) [RHEA:34171]
Step 4 of 4: 4-hydroxy-tetrahydrodipicolinate reductase (EC 1.17.1.8). Genes: dapB (SAMN05444583_101398, A0A1H7GDI5)
  (S)-2,3,4,5-tetrahydrodipicolinate + NAD(+) + H2O = (2S,4S)-4-hydroxy-2,3,4,5-tetrahydrodipicolinate + NADH + H(+) [RHEA:35323]
  (S)-2,3,4,5-tetrahydrodipicolinate + NADP(+) + H2O = (2S,4S)-4-hydroxy-2,3,4,5-tetrahydrodipicolinate + NADPH + H(+) [RHEA:35331]

Sub-pathway: LL-2,6-diaminopimelate from (S)-tetrahydrodipicolinate (succinylase route)
Step 1 of 3: 2,3,4,5-tetrahydropyridine-2,6-dicarboxylate N-succinyltransferase (EC 2.3.1.117). Genes: dapD (SAMN05444583_106253, A0A1H7N5J7)
  (S)-2,3,4,5-tetrahydrodipicolinate + succinyl-CoA + H2O = (S)-2-succinylamino-6-oxoheptanedioate + CoA [RHEA:17325]

Sub-pathway: DL-2,6-diaminopimelate from LL-2,6-diaminopimelate
Step 1 of 1: diaminopimelate epimerase (EC 5.1.1.7). Genes: dapF (SAMN05444583_101458, A0A1H7GIR9)
  (2S,6S)-2,6-diaminopimelate = meso-2,6-diaminopimelate [RHEA:15393]

Sub-pathway: L-lysine from DL-2,6-diaminopimelate
Step 1 of 1: diaminopimelate decarboxylase (EC 4.1.1.20). Genes: lysA (SAMN05444583_1127, A0A1H7RTB8), lysA (SAMN05444583_13123, A0A1H7XAA3)
  meso-2,6-diaminopimelate + H(+) = L-lysine + CO2 [RHEA:15101]
